Flavonoid biosynthesis

Organism: Nelumbo nucifera
Source: Plant Reactome R-NNU-1119531; GO: flavonoid biosynthetic process (GO:0009813)

Inferred computationally, by protein orthology, from the curated rice pathway; names of forms and residue numbers follow that pathway's proteins.

Part of: Secondary metabolism

Steps (the source gives no order):

Step 1. Naringenin-chalcone synthase
Equation: 4-coumaroyl-CoA + coumaroyl-CoA + 3 Mal-CoA → apigenin + 3 CO2 + 4 CoA-SH
Compartment: cytosol
Enzyme or catalyst: chalcone synthase, naringenin-chalcone synthase activity (EC 2.3.1.74)
Where:
  Mal-CoA = malonyl-CoA(5-)
  CoA-SH = coenzyme A(4-)
  chalcone synthase = any of Homologues of chalcone synthase (LOC_OS11G32650.1), Homologues of chalcone synthase (LOC_OS07G11440.1)
  Homologues of chalcone synthase (LOC_OS11G32650.1) = any of NNU_06503-RA, NNU_14438-RA
  Homologues of chalcone synthase (LOC_OS07G11440.1) = any of NNU_16749-RA, NNU_16748-RA, NNU_16743-RA, NNU_22334-RA, NNU_16744-RA

Step 2. Naringenin 3-dioxygenase
Equation: naringenin + O2 + 2OG → CO2 + SUCCA + dihydrokaempferol
Compartment: cytosol
Enzyme or catalyst: naringenin,3-dioxygenase, flavanone 3-dioxygenase activity (EC 1.14.11.9)
Where:
  naringenin = (S)-naringenin
  2OG = 2-oxoglutarate(2-)
  SUCCA = succinate(2-)
  naringenin,3-dioxygenase = any of Homologues of flavonol synthase/flavanone 3-hydroxylase (LOC_OS11G25060.1), Homologues of naringenin,2-oxoglutarate 3-dioxygenase (LOC_OS04G56700.1)
  Homologues of flavonol synthase/flavanone 3-hydroxylase (LOC_OS11G25060.1) = any of NNU_13116-RA, NNU_12597-RA, NNU_24788-RA
  Homologues of naringenin,2-oxoglutarate 3-dioxygenase (LOC_OS04G56700.1) = any of NNU_19606-RA, NNU_06496-RA, NNU_13448-RA, NNU_16100-RA

Step 3. 4-coumaroyl-CoA+coumaroyl-CoA+malonyl-CoA+NADPH->isoliquiritigenin+coenzyme A+CO2+NADP++H2O
Equation: 4-coumaroyl-CoA + coumaroyl-CoA + NADPH + 3 Mal-CoA + H+ → isoliquiritigenin + 3 CO2 + NADP+ + H2O + 4 CoA-SH
Compartment: cytosol
Enzyme or catalyst: chalcone synthase, acyltransferase activity, transferring groups other than amino-acyl groups (EC 2.3.1)

Members (14): NNU_06496-RA, NNU_06503-RA, NNU_12597-RA, NNU_13116-RA, NNU_13448-RA, NNU_14438-RA, NNU_16100-RA, NNU_16743-RA, NNU_16744-RA, NNU_16748-RA, NNU_16749-RA, NNU_19606-RA, NNU_22334-RA, NNU_24788-RA